# Biosynthesis of various plant secondary metabolites - Paenibacillus bovis
KEGG pathway pbv00999
Organism: Paenibacillus bovis (Prokaryotes > Bacteria > Bacilli > Paenibacillus)
Projected from a reference pathway through KEGG orthologs, so not all of it need apply to this organism.
Class: Metabolism > Biosynthesis of other secondary metabolites

## Reactions
- L-Methionine => S-Adenosyl-L-methionine. Orthophosphate + Diphosphate + S-Adenosyl-L-methionine <=> ATP + L-Methionine + H2O (R00177, EC 2.5.1.6). Catalysed by S-adenosylmethionine synthetase: AR543_22570.
- cis-beta-D-Glucosyl-2-hydroxycinnamate => cis-2-Hydroxycinnamate. cis-beta-D-Glucosyl-2-hydroxycinnamate + H2O <=> cis-2-Hydroxycinnamate + D-Glucose (R04998, EC 3.2.1.21). Catalysed by beta-glucosidase: AR543_00300, AR543_07890, AR543_03775, AR543_12785, AR543_17665; beta-glucosidase: AR543_21430.
- 3-Dehydroshikimate => 3,5-Dehydroshikimate. 3-Dehydroshikimate + NADP+ <=> 3,5-Dehydroshikimate + NADPH + H+ (R12885, EC 1.1.1.25). Catalysed by shikimate dehydrogenase: AR543_18370.
